Glutathione biosynthesis in Regulus satrapa

Class: Sulfur metabolism. Proteins placed by automatic annotation (unreviewed entries).

Sub-pathway: glutathione from L-cysteine and L-glutamate
Step 1 of 2: glutamate--cysteine ligase (EC 6.3.2.2). Genes: Gclc (REGSAT_R00365, A0A7K4X899)
  L-cysteine + L-glutamate + ATP = gamma-L-glutamyl-L-cysteine + ADP + phosphate + H(+) [RHEA:13285]
Step 2 of 2: glutathione synthase (EC 6.3.2.3). Genes: Gss (REGSAT_R04858, A0A7K4XTL7)
  gamma-L-glutamyl-L-cysteine + glycine + ATP = glutathione + ADP + phosphate + H(+) [RHEA:13557]
  gamma-L-glutamyl-(2S)-2-aminobutanoate + glycine + ATP = ophthalmate + ADP + phosphate + H(+) [RHEA:72075]

Not placed at a step:
Other members. Genes: Gclm (REGSAT_R08593, A0A7K4X4C7)
